Exchange and demand reactions in Siphonobacter aquaeclarae DSM 21668
Subsystem of EMBL GEMs Siphonobacter aquaeclarae DSM 21668, a genome-scale metabolic model of Siphonobacter aquaeclarae DSM 21668. It holds 145 reactions.

Boundary reactions, extracellular space, both ways: D-Glucose; H2O; H+; L-Leucine; 3-Hydroxypropanoate; 3-Oxoadipate; Chloride; L-Arabinose; Acetaldehyde; Acetate; 4-Amino-4-deoxy-L-arabinose modified core oligosaccharide lipid A; Phosphate; Ammonium; Adenine; 2-Oxoglutarate; L-Malate; D-Alanyl-D-alanine; L-Asparagine; L-Cysteine; L-Arginine; Cys-Gly; Maltose; Amylose (n=300 repeat units, alpha-1,4-glc); D Arabinose; Fe3+; L-Lysine; Ornithine; L-Aspartate; Arsenite; Arsenate; Potassium; L-Proline; Cellobiose; Methanol; Butyrate (n-C4:0); Benzoate; Calcium; Cellulose (n=4 repeating units); Choline sulfate; Citrate; Magnesium; Mn2+; Co2+; Zinc; Succinate; Formate; Oxalate; CO2; Cu2+; Cu+; O2; L-Glutamate; Cytidine; Decanoate (n-C10:0); Deoxycytidine; D-Serine; Celluose (n=500 repeating units, beta-1,4 glc); Phosphoethanolamine KDO(2)-lipid (A); D-Galacturonate; Hexadecenoate (n-C16:1); Octadecenoate (n-C18:1); Tetradecanoate (n-C14:0); Ethanolamine; Ethanol; H2; Fe2+; L-Fucose; Fumarate; Sn-Glycero-3-phosphoethanolamine; D-Galactose; L-Galactonate; Galactitol; Reduced glutathione; D-Gluconate; D Gluconate; D-Glucuronate; Beta-1,3/1,4-glucan (Barley, n=1500, Glc beta1->3,4 Glc); Beta-1,3/1,4-glucan (Barley, n=6, Glc beta1->3,4 Glc); Beta-1,3/1,4-glucan (Barley, n=4, Glc beta1->3,4 Glc); D-Glyceraldehyde; Glycine betaine; Glycogen (n=1500 repeat units) (glc alpha 1,4/6 glc); Glycerol; 4-Amino-4-deoxy-L-arabinose modified core oligosaccharide lipid A (G. metallireducens, variant 1); 4-Amino-4-deoxy-L-arabinose modified core oligosaccharide lipid A (G. metallireducens, variant 2); Oxidized glutathione; Hydrogen peroxide; Guanine; Hydrogen sulfide; 4-Hydroxyphenylacetate; Hypoxanthine; Hexanoate (n-C6:0); Taurine; Isobutyrate; L-Isoleucine; Myo-Inositol; KDO(2)-lipid IV(A); Alpha L Arabinan; Lactose; Laminaribiose; Laminarin (n=30 repeat units, beta -1,3 glc); L-Lyxose; Maltoheptaose; Undecaprenyl diphosphate; NMN; Nitrite; N Ribosylnicotinamide C11H15N2O5; Nitrate; Uridine; (O16 antigen)x4 core oligosaccharide lipid A; Octanoate (n-C8:0); Phenylacetic acid; Phthiocerol dimycocerosate A (Mtb); (R)-Pantothenate; Propionate (n-C3:0); 1-Propanol; Putrescine; Pyridoxine; Pyruvate; Sulfate; L-Valine; Raffinose; Spermidine; Urea; D-Ribose; L-Rhamnose; Salmochelin-S4-Fe-III; Salmochelin-S4; D-Sorbitol; Shikimate; Sulfur; D-tartrate; Thymidine; Toluene; Trehalose; Undecaprenyl phosphate; Xanthine; Xylan (12 backbone units, 3 glcur side chain); Xylan (4 backbone units, 1 glcur side chain); Xylan (8 backbone units, 2 glcur side chain); D-Xylose.

Boundary reactions, cytosol, leaves the system: P-Cresol; 5'-deoxyribose; Heme O; Siroheme.